Pathway: Pyrimidine metabolism - Ectopseudomonas khazarica
KEGG pathway pkh00240
Organism: Ectopseudomonas khazarica (Prokaryotes > Bacteria > other Gammaproteobacteria > Ectopseudomonas)
Projected from a reference pathway through KEGG orthologs, so not all of it need apply to this organism.
Only part of this genome's gene assignments is listed here.
Class: Metabolism > Nucleotide metabolism

Pyrimidine deoxyribonucleotide biosynthesis, UDP => dTTP (module M00938, complete in this genome)
Step 1: UDP => dUDP. dUDP + Thioredoxin disulfide + H2O <=> Thioredoxin + UDP (R02018, EC 1.17.4.1). Catalysed by ribonucleoside-diphosphate reductase alpha chain: JLK41_17800; ribonucleoside-diphosphate reductase beta chain: JLK41_17805.
Step 2: dUDP <=> dUTP. ATP + dUDP <=> ADP + dUTP (R02331, EC 2.7.4.6). Catalysed by nucleoside-diphosphate kinase: ndk (JLK41_19225).
Step 3: dUTP => dUMP. dUTP + H2O <=> dUMP + Diphosphate (R02100, EC 3.6.1.23). Catalysed by dUTP diphosphatase: dut (JLK41_24065).
Step 4: dUMP => dTMP. dUMP + 5,10-Methylenetetrahydrofolate <=> Dihydrofolate + dTMP (R02101, EC 2.1.1.45). Catalysed by thymidylate synthase: JLK41_22995.
Step 5: dTMP => dTDP. ATP + dTMP <=> ADP + dTDP (R02094, EC 2.7.4.9). Catalysed by dTMP kinase: JLK41_08430.
Step 6: dTDP <=> dTTP. ATP + dTDP <=> ADP + dTTP (R02093, EC 2.7.4.6). Catalysed by nucleoside-diphosphate kinase: ndk.

Pyrimidine ribonucleotide biosynthesis, UMP => UDP/UTP,CDP/CTP (module M00052, complete in this genome)
Step 1: UMP <=> UDP. ATP + UMP <=> ADP + UDP (R00158, EC 2.7.4.22). Catalysed by uridylate kinase: pyrH (JLK41_17300).
Step 2: UDP <=> UTP. ATP + UDP <=> ADP + UTP (R00156, EC 2.7.4.6). Catalysed by nucleoside-diphosphate kinase: ndk.
Step 3: UTP => CTP. ATP + UTP + Ammonia <=> ADP + Orthophosphate + CTP (R00571, EC 6.3.4.2). Catalysed by CTP synthase: JLK41_17220. Alternatively: ATP + UTP + L-Glutamine + H2O <=> ADP + Orthophosphate + CTP + L-Glutamate (R00573, EC 6.3.4.2). Catalysed by CTP synthase: JLK41_17220.
Step 4: CTP <=> CDP. ATP + CDP <=> ADP + CTP (R00570, EC 2.7.4.6). Catalysed by nucleoside-diphosphate kinase: ndk.

Deoxyribonucleotide biosynthesis, ADP/GDP/CDP/UDP => dATP/dGTP/dCTP/dUTP (module M00053, complete in this genome)
Step 1: ADP => dADP. dADP + Thioredoxin disulfide + H2O <=> Thioredoxin + ADP (R02017, EC 1.17.4.1). Catalysed by ribonucleoside-diphosphate reductase alpha chain: JLK41_17800; ribonucleoside-diphosphate reductase beta chain: JLK41_17805.
Step 2: dADP => dATP. ATP + dADP <=> ADP + dATP (R01137, EC 2.7.4.6). Catalysed by nucleoside-diphosphate kinase: ndk.
Step 3: New starting compound: GDP => dGDP. dGDP + Thioredoxin disulfide + H2O <=> GDP + Thioredoxin (R02019, EC 1.17.4.1). Catalysed by ribonucleoside-diphosphate reductase alpha chain: JLK41_17800; ribonucleoside-diphosphate reductase beta chain: JLK41_17805.
Step 4: dGDP => dGTP. ATP + dGDP <=> ADP + dGTP (R01857, EC 2.7.4.6). Catalysed by nucleoside-diphosphate kinase: ndk.
Step 5: New starting compound: CDP => dCDP. dCDP + Thioredoxin disulfide + H2O <=> Thioredoxin + CDP (R02024, EC 1.17.4.1). Catalysed by ribonucleoside-diphosphate reductase alpha chain: JLK41_17800; ribonucleoside-diphosphate reductase beta chain: JLK41_17805.
Step 6: dCDP <=> dCTP. ATP + dCDP <=> ADP + dCTP (R02326, EC 2.7.4.6). Catalysed by nucleoside-diphosphate kinase: ndk.
Step 7: New starting compound: UDP => dUDP. Reaction R02018 (JLK41_17800, JLK41_17805), as in step 1 of module M00938.
Step 8: dUDP <=> dUTP. Reaction R02331 (ndk), as in step 2 of module M00938.

De novo pyrimidine biosynthesis, glutamine (+ PRPP) => UMP (module M00051, partly present)
Step 1: L-Glutamine => Carbamoyl phosphate. 2 ATP + L-Glutamine + HCO3- + H2O <=> 2 ADP + Orthophosphate + L-Glutamate + Carbamoyl phosphate (R00575, EC 6.3.5.5). Catalysed by carbamoyl-phosphate synthase large subunit: carB (JLK41_20070); carbamoyl-phosphate synthase small subunit: carA (JLK41_20075).
Step 2: Carbamoyl phosphate => N-Carbamoyl-L-aspartate. Carbamoyl phosphate + L-Aspartate <=> Orthophosphate + N-Carbamoyl-L-aspartate (R01397, EC 2.1.3.2). Catalysed by aspartate carbamoyltransferase catalytic subunit: JLK41_01925.
Step 3: N-Carbamoyl-L-aspartate <=> (S)-Dihydroorotate. (S)-Dihydroorotate + H2O <=> N-Carbamoyl-L-aspartate (R01993, EC 3.5.2.3). Catalysed by dihydroorotase: JLK41_01920, pyrC (JLK41_07240), JLK41_24925.
Step 4: (S)-Dihydroorotate <=> Orotate. (S)-Dihydroorotate + Quinone <=> Orotate + Hydroquinone (R01868, EC 1.3.5.2). Catalysed by dihydroorotate dehydrogenase: JLK41_17090.
Step 5: Orotate + 5-Phospho-alpha-D-ribose 1-diphosphate <=> Orotidine 5'-phosphate. Orotidine 5'-phosphate + Diphosphate <=> Orotate + 5-Phospho-alpha-D-ribose 1-diphosphate (R01870, EC 2.4.2.10). Catalysed by orotate phosphoribosyltransferase: pyrE (JLK41_24085).
Step 6: Orotidine 5'-phosphate => UMP. Orotidine 5'-phosphate <=> UMP + CO2 (R00965, EC 4.1.1.23). Catalysed by orotidine-5'-phosphate decarboxylase: pyrF (JLK41_10405).

Further reactions
Uracil => UMP. UMP + Diphosphate <=> Uracil + 5-Phospho-alpha-D-ribose 1-diphosphate (R00966, EC 2.4.2.9). Catalysed by uracil phosphoribosyltransferase: upp (JLK41_04980); pyrimidine operon attenuation protein / uracil phosphoribosyltransferase: pyrR (JLK41_01930).
UMP => Uridine. UMP + H2O <=> Uridine + Orthophosphate (R00963, EC 3.1.3.5). Catalysed by 5'-nucleotidase: JLK41_13910; 5'/3'-nucleotidase: surE (JLK41_17160); 5'-nucleotidase / UDP-sugar diphosphatase: JLK41_05260.
UMP => Uracil. UMP + H2O <=> Uracil + D-Ribose 5-phosphate (R12955, EC 3.2.2.10). Catalysed by pyrimidine/purine-5'-nucleotide nucleosidase: JLK41_02030.
Uridine <=> Uracil. Uridine + Orthophosphate <=> Uracil + alpha-D-Ribose 1-phosphate (R01876, EC 2.4.2.2). Catalysed by purine/pyrimidine-nucleoside phosphorylase: JLK41_11290.
dUMP => dUDP. ATP + dUMP <=> ADP + dUDP (R02098, EC 2.7.4.9). Catalysed by dTMP kinase: JLK41_08430.
dUMP => Deoxyuridine. dUMP + H2O <=> Deoxyuridine + Orthophosphate (R02102, EC 3.1.3.5, 3.1.3.89). Catalysed by 5'-nucleotidase: JLK41_13910; 5'/3'-nucleotidase: surE; 5'-nucleotidase: JLK41_08960; 5'-nucleotidase / UDP-sugar diphosphatase: JLK41_05260.
dTMP => Thymidine. dTMP + H2O <=> Thymidine + Orthophosphate (R01569, EC 3.1.3.5, 3.1.3.89). Catalysed by 5'-nucleotidase: JLK41_13910; 5'/3'-nucleotidase: surE; 5'-nucleotidase: JLK41_08960; 5'-nucleotidase / UDP-sugar diphosphatase: JLK41_05260.
dTMP => Thymine. dTMP + H2O <=> Thymine + 2-Deoxy-D-ribose 1-phosphate (R12956, EC 3.2.2.10). Catalysed by pyrimidine/purine-5'-nucleotide nucleosidase: JLK41_02030.
Thymidine <=> Thymine + 2-Deoxy-D-ribose 1-phosphate. Thymidine + Orthophosphate <=> Thymine + 2-Deoxy-D-ribose 1-phosphate (R01570, EC 2.4.2.2). Catalysed by purine/pyrimidine-nucleoside phosphorylase: JLK41_11290.
dTTP => dTMP. dTTP + H2O <=> dTMP + Diphosphate (R11323, EC 3.6.1.9, 3.6.1.-). Catalysed by nucleoside triphosphate diphosphatase: mazG (JLK41_09405); nucleoside triphosphate pyrophosphatase: maf (JLK41_04490).
UTP => UMP. UTP + H2O <=> UMP + Diphosphate (R00662, EC 3.6.1.9, 3.6.1.-). Catalysed by nucleoside triphosphate diphosphatase: mazG; nucleoside triphosphate pyrophosphatase: maf.
UTP => dUTP. UTP + Formate <=> dUTP + CO2 + H2O (R11635, EC 1.1.98.6). Catalysed by ribonucleoside-triphosphate reductase (formate): JLK41_12795.
CTP => CMP. CTP + H2O <=> CMP + Diphosphate (R00515, EC 3.6.1.9, 3.6.1.-). Catalysed by nucleoside triphosphate diphosphatase: mazG; nucleoside triphosphate pyrophosphatase: maf.
CMP => Cytosine. CMP + H2O <=> Cytosine + D-Ribose 5-phosphate (R00510, EC 3.2.2.10). Catalysed by pyrimidine/purine-5'-nucleotide nucleosidase: JLK41_02030.
Cytosine => Uracil. Cytosine + H2O <=> Uracil + Ammonia (R00974, EC 3.5.4.1). Catalysed by cytosine/creatinine deaminase: codA (JLK41_07740).
Cytosine <=> Cytidine. Cytidine + Orthophosphate <=> Cytosine + alpha-D-Ribose 1-phosphate (R02296, EC 2.4.2.2). Catalysed by purine/pyrimidine-nucleoside phosphorylase: JLK41_11290.
CMP => Cytidine. CMP + H2O <=> Cytidine + Orthophosphate (R00511, EC 3.1.3.5). Catalysed by 5'-nucleotidase: JLK41_13910; 5'/3'-nucleotidase: surE; 5'-nucleotidase / UDP-sugar diphosphatase: JLK41_05260.
CMP <=> CDP. ATP + CMP <=> ADP + CDP (R00512, EC 2.7.4.25). Catalysed by CMP/dCMP kinase: cmk (JLK41_10050).
dCMP => Deoxycytidine. dCMP + H2O <=> Deoxycytidine + Orthophosphate (R01664, EC 3.1.3.5, 3.1.3.89). Catalysed by 5'-nucleotidase: JLK41_13910; 5'/3'-nucleotidase: surE; 5'-nucleotidase: JLK41_08960; 5'-nucleotidase / UDP-sugar diphosphatase: JLK41_05260.
dCMP <=> dCDP. ATP + dCMP <=> ADP + dCDP (R01665, EC 2.7.4.25). Catalysed by CMP/dCMP kinase: cmk.
2'-Deoxy-5-hydroxymethylcytidine-5'-diphosphate => 2'-Deoxy-5-hydroxymethylcytidine-5'-triphosphate. 2'-Deoxy-5-hydroxymethylcytidine-5'-diphosphate + ATP <=> 2'-Deoxy-5-hydroxymethylcytidine-5'-triphosphate + ADP (R00139, EC 2.7.4.6). Catalysed by nucleoside-diphosphate kinase: ndk.
dCTP => dUTP. dCTP + H2O <=> dUTP + Ammonia (R02325, EC 3.5.4.13). Catalysed by dCTP deaminase: JLK41_07320.
CTP => dCTP. CTP + Formate <=> dCTP + CO2 + H2O (R11636, EC 1.1.98.6). Catalysed by ribonucleoside-triphosphate reductase (formate): JLK41_12795.
5-Methylcytosine => Thymine. 5-Methylcytosine + H2O <=> Thymine + Ammonia (R01411, EC 3.5.4.1). Catalysed by cytosine/creatinine deaminase: codA.
3'-UMP => Uridine. 3'-UMP + H2O <=> Uridine + Orthophosphate (R01877, EC 3.1.3.6). Catalysed by 5'/3'-nucleotidase: surE.
3'-CMP => Cytidine. 3'-CMP + H2O <=> Cytidine + Orthophosphate (R02370, EC 3.1.3.6). Catalysed by 5'/3'-nucleotidase: surE.

Modules complete in this genome
Pyrimidine ribonucleotide biosynthesis, UMP => UDP/UTP,CDP/CTP (M00052)
Deoxyribonucleotide biosynthesis, ADP/GDP/CDP/UDP => dATP/dGTP/dCTP/dUTP (M00053)
Pyrimidine deoxyribonucleotide biosynthesis, UDP => dTTP (M00938)
